S-adenosylmethioninamine biosynthesis in Anaerocolumna sedimenticola

Class: Amine and polyamine biosynthesis. Proteins placed by automatic annotation (unreviewed entries).

Sub-pathway: S-adenosylmethioninamine from S-adenosyl-L-methionine
Step 1 of 1: adenosylmethionine decarboxylase (EC 4.1.1.50). Genes: speD (Ana3638_15080, A0A6P1TLN2)
  S-adenosyl-L-methionine + H(+) = S-adenosyl 3-(methylsulfanyl)propylamine + CO2 [RHEA:15981]
